A KEGG organism pathway
Organism: Barnesiella viscericola (Prokaryotes > Bacteria > Bacteroidota > Barnesiella)
The steps and any description are KEGG's general ones. This genome's genes are matched to them by orthology.
Only part of this genome's gene assignments is listed here.

Reaction sequence 1
1. Pimeloyl-[acyl-carrier protein] => 8-Amino-7-oxononanoate. Pimeloyl-[acyl-carrier protein] + L-Alanine <=> 8-Amino-7-oxononanoate + Acyl-carrier protein + CO2 (R10124, EC 2.3.1.47). Catalysed by 8-amino-7-oxononanoate synthase: BARVI_00990, BARVI_01485.
2. New starting compound: Pimeloyl-CoA => 8-Amino-7-oxononanoate. Pimeloyl-CoA + L-Alanine <=> 8-Amino-7-oxononanoate + CoA + CO2 (R03210, EC 2.3.1.47). Catalysed by 8-amino-7-oxononanoate synthase: BARVI_00990, BARVI_01485.
3. 8-Amino-7-oxononanoate => 7,8-Diaminononanoate. S-Adenosyl-L-methionine + 8-Amino-7-oxononanoate <=> S-Adenosyl-4-methylthio-2-oxobutanoate + 7,8-Diaminononanoate (R03231, EC 2.6.1.62). Catalysed by adenosylmethionine---8-amino-7-oxononanoate aminotransferase: BARVI_01480.
4. 7,8-Diaminononanoate => Dethiobiotin. ATP + 7,8-Diaminononanoate + CO2 <=> ADP + Orthophosphate + Dethiobiotin (R03182, EC 6.3.3.3). Catalysed by dethiobiotin synthetase: BARVI_01495.
5. Dethiobiotin => Biotin. Dethiobiotin + Sulfur donor + 2 S-Adenosyl-L-methionine + 2 e- + 2 H+ <=> Biotin + 2 L-Methionine + 2 5'-Deoxyadenosine (R01078, EC 2.8.1.6). Catalysed by biotin synthase: BARVI_01050.

Reaction sequence 2 (genes listed for only part of it)
1. Malonyl-[acyl-carrier protein] => Malonyl-[acp] methyl ester. S-Adenosyl-L-methionine + Malonyl-[acyl-carrier protein] <=> S-Adenosyl-L-homocysteine + Malonyl-[acp] methyl ester (R09543, EC 2.1.1.197). Catalysed by malonyl-CoA O-methyltransferase: BARVI_01490.
2. Malonyl-[acp] methyl ester => 3-Ketoglutaryl-[acp] methyl ester. Malonyl-[acp] methyl ester + Malonyl-[acyl-carrier protein] <=> 3-Ketoglutaryl-[acp] methyl ester + CO2 + Acyl-carrier protein (R10115, EC 2.3.1.179). Catalysed by 3-oxoacyl-[acyl-carrier-protein] synthase II: BARVI_06975.
3. 3-Ketoglutaryl-[acp] methyl ester => 3-Hydroxyglutaryl-[acp] methyl ester. 3-Ketoglutaryl-[acp] methyl ester + NADPH + H+ <=> 3-Hydroxyglutaryl-[acp] methyl ester + NADP+ (R10116, EC 1.1.1.100). Catalysed by 3-oxoacyl-[acyl-carrier protein] reductase: BARVI_11365.
4. 3-Hydroxyglutaryl-[acp] methyl ester => Enoylglutaryl-[acp] methyl ester. Reaction R10117.
5. Enoylglutaryl-[acp] methyl ester => Glutaryl-[acp] methyl ester. Enoylglutaryl-[acp] methyl ester + NADPH + H+ <=> Glutaryl-[acp] methyl ester + NADP+ (R10118, EC 1.3.1.10). Catalysed by enoyl-[acyl-carrier protein] reductase I: BARVI_04715.
6. Glutaryl-[acp] methyl ester => 3-Ketopimeloyl-[acp] methyl ester. Glutaryl-[acp] methyl ester + Malonyl-[acyl-carrier protein] <=> 3-Ketopimeloyl-[acp] methyl ester + CO2 + Acyl-carrier protein (R10119, EC 2.3.1.179). Catalysed by 3-oxoacyl-[acyl-carrier-protein] synthase II: BARVI_06975.
7. 3-Ketopimeloyl-[acp] methyl ester => 3-Hydroxypimeloyl-[acp] methyl ester. 3-Ketopimeloyl-[acp] methyl ester + NADPH + H+ <=> 3-Hydroxypimeloyl-[acp] methyl ester + NADP+ (R10120, EC 1.1.1.100). Catalysed by 3-oxoacyl-[acyl-carrier protein] reductase: BARVI_11365.
8. 3-Hydroxypimeloyl-[acp] methyl ester => Enoylpimeloyl-[acp] methyl ester. Reaction R10121.
9. Enoylpimeloyl-[acp] methyl ester => Pimeloyl-[acyl-carrier protein] methyl ester. Enoylpimeloyl-[acp] methyl ester + NADPH + H+ <=> Pimeloyl-[acyl-carrier protein] methyl ester + NADP+ (R10122, EC 1.3.1.10). Catalysed by enoyl-[acyl-carrier protein] reductase I: BARVI_04715.
10. Pimeloyl-[acyl-carrier protein] methyl ester => Pimeloyl-[acyl-carrier protein]. Reaction R09725.

Further reactions
  8-Amino-7-(carboxyamino)nonanoate => Dethiobiotin. 8-Amino-7-(carboxyamino)nonanoate + ATP <=> Dethiobiotin + ADP + Orthophosphate (R12934, EC 6.3.3.3). Catalysed by dethiobiotin synthetase: BARVI_01495.
  Biotin => Biotinyl-5'-AMP. ATP + Biotin <=> Diphosphate + Biotinyl-5'-AMP (R01074, EC 6.3.4.15). Catalysed by BirA family transcriptional regulator, biotin operon repressor / biotin---[acetyl-CoA-carboxylase] ligase: BARVI_09450.
  Biotinyl-5'-AMP => Holo-[carboxylase]. Biotinyl-5'-AMP + Apo-[carboxylase] <=> AMP + Holo-[carboxylase] (R05145, EC 6.3.4.15). Catalysed by BirA family transcriptional regulator, biotin operon repressor / biotin---[acetyl-CoA-carboxylase] ligase: BARVI_09450.

The pathway described above: Biotin metabolism - Barnesiella viscericola
KEGG pathway bvs00780
Class: Metabolism > Metabolism of cofactors and vitamins

Modules complete in this genome
  Biotin biosynthesis, pimeloyl-ACP/CoA => biotin (M00123)
